cis-zeatin biosynthesis

Organism: Catharanthus roseus
Source: CroseusCyc enzyme list, placed on PMN pathways by enzyme name (computationally predicted pathway/genome database)

Identifier: PWY-2781
Synonyms: cis-cytokinins biosynthesis; tRNA-dependent cytokinin biosynthesis
Pathway class: Cytokinin Biosynthesis
Linked pathways: cis-zeatin -> cytokinin-O-glucosides biosynthesis; prenyl diphosphate -> mevalonate pathway I
Evidence in the reference record: experimental
References: PMID 14726522, 11999372

Summary (from the reference record of this pathway):
General Information: cytokinins have profound physiological roles in plants, e.g. promotion of cell division, release of lateral buds from apical dominance, and delay of senescence. The biological activity of cytokinins have long been studied. However, the uncertainty persists as to how different classes of cytokinins play different roles in plant development. The main form of cytokinin in plant cytoplasmic prenylated-tRNAs is cis-zeatin. Although cis-zeatins can sometimes be found in plants in the tRNA-free form [PMID 12228609], and even be the predominant form of cytokinins in the species Cicer arietinum [PMID 9701607], the physiological relevance of cis-hydroxylated cytokinins remains unclear. Indeed, in plants, it has been shown that cis-cytokinins have only low activity. The most biologically-relevant cytokinins have a trans-hydroxylated N6 side-chain. With the uncovered existence of a zeatin cis-trans isomerase [PMID 12231873] came the postulate that cis-type cytokinins could contribute to the synthesis of trans-type cytokinins. This possibility is however thought to be improbable [PMID 14726522]. In Arabidopsis thaliana the trans-type cytokinins are synthesized in plastids from DMAPP precursors originating from the plastidic methylerythritol (MEP) pathway (see trans-zeatin biosynthesis), conversely the cis-type cytokinins are synthesized through prenylation of tRNA molecules in the cytosol using DMAPP precursors originating from the cytosolic mevalonate (MVA) pathway. Key Notes on the Enzymes: so far only one enzyme has been characterized for the tRNA-dependent cytokinin biosynthesis in Arabidopsis. The tRNA isopentenyltransferase activity of the enzyme encoded by IPT2 was demonstrated by heterologous expression of the gene in yeast [PMID 11999372]. To date no enzyme able to catalyze the stereo-specific hydroxylation of the isoprene side chain has been found and it is not known whether this hydroxylation step occurs after pentenylation of the tRNA adenine using DMAPP as a substrate or whether an hydroxylated analogue of DMAPP could give cis-zeatin-tRNA directly [PMID 11999372].

Reaction steps:
1. prenyl diphosphate + an adenosine37 in tRNA => N6-(3-methylbut-2-en-1-yl)-adenosine37 in tRNA + diphosphate (EC 2.5.1.75; RXN0-6274)
   enzyme: tRNA dimethylallyltransferase, encoded by CRO_103216, CRO_140912, CRO_130410, CRO_133464, CRO_133465
2. N6-(3-methylbut-2-en-1-yl)-adenosine37 in tRNA + dioxygen + a reduced two electron carrier => cis-hydroxy-prenyl-tRNA + H2O + an oxidized electron carrier (RXN-4544)
   no enzyme is linked to this step in the database
3. cis-hydroxy-prenyl-tRNA => cis-zeatin riboside monophosphate (RXN-4545)
   no enzyme is linked to this step in the database
4. cis-zeatin riboside monophosphate + H2O => cis-zeatin riboside + phosphate (RXN-4542)
   no enzyme is linked to this step in the database
5. cis-zeatin riboside + H2O => D-ribofuranose + cis-zeatin (RXN-4541)
   no enzyme is linked to this step in the database

Genes (5): CRO_103216, CRO_140912, CRO_130410, CRO_133464, CRO_133465
